# Vesicle trafficking > post-Golgi trafficking > vesicle tethering > HOPS/CORVET tethering complexes > HOPS-specific component VPS41/VAM2

Organism: Vanilla planifolia
Source: MapMan bin assignment (PLAZA 5.0)

Genes assigned to this bin (2):
- HPP92_012843
- HPP92_012850

Identifier: 22.3.4.9.6
Parent bin: Vesicle trafficking > post-Golgi trafficking > vesicle tethering > HOPS/CORVET tethering complexes
